# Ptgs2
Organism: Mus musculus (translated from human by orthology)
Evidence: text mining, prediction, high-throughput screens or automatic expansion of pathway diagrams; not curated as such by hand
Identifier: Q05769
Protein name: Prostaglandin G/H synthase 2

Text-mined or predicted regulation:
Ahr induces transcription of Ptgs2 [ExTRI, GEREDB; PMID 12548657, 15213229, 18001219, 19056653]
Esr1 (Estrogen receptor) represses transcription of Ptgs2 [GEREDB; PMID 19797124, 20819530]
Irf1 (Interferon regulatory factor 1) induces transcription of Ptgs2 [ExTRI, GEREDB; PMID 12537697, 17270146]
Irf2 (Interferon regulatory factor 2) represses transcription of Ptgs2 [ExTRI, GEREDB; PMID 10859338, 12537697]
Nr3c2 induces transcription of Ptgs2 [GEREDB; PMID 15044365, 16960100]
Arid4b (AT-rich interactive domain-containing protein 4B) represses transcription of Ptgs2 [GEREDB; PMID 19366832]
Arnt (Aryl hydrocarbon receptor nuclear translocator) induces transcription of Ptgs2 [GEREDB; PMID 19203995]
Dnmt3b (DNA (cytosine-5)-methyltransferase 3B) induces transcription of Ptgs2 [ExTRI; PMID 21401943]
Hmga2 (High mobility group protein HMGI-C) induces transcription of Ptgs2 [ExTRI; PMID 10942208]
Kat7 (Histone acetyltransferase KAT7) induces transcription of Ptgs2 [ExTRI; PMID 17395887]
Nfkbib (NF-kappa-B inhibitor beta) induces transcription of Ptgs2 [ExTRI; PMID 12960330]
Nr1h3 (Oxysterols receptor LXR-alpha) represses transcription of Ptgs2 [GEREDB; PMID 18619979]
Nr1h4 (Bile acid receptor) represses transcription of Ptgs2 [GEREDB; PMID 18029909]
Rara (Retinoic acid receptor alpha) represses transcription of Ptgs2 [GEREDB; PMID 11980644]
Sfpq (Splicing factor, proline- and glutamine-rich) induces transcription of Ptgs2 [GEREDB; PMID 19339282]
Srebf2 (Sterol regulatory element-binding protein 2) induces transcription of Ptgs2 [TFactS, DoRothEA confidence D; PMID 15716578]
Ssrp1 (FACT complex subunit SSRP1) induces transcription of Ptgs2 [ExTRI; PMID 11934644]
Znf143 (Zinc finger protein 143) represses transcription of Ptgs2 [GEREDB; PMID 15763366]
Transcription factors without a cited paper, each regulates transcription of Ptgs2: Ctcf, Foxa1, Gata2, Tal1, Tfap2c [PAZAR, DoRothEA confidence D]; E2f2, Nfic, Rel, Smad4 [RegNetwork, TRED, DoRothEA confidence D]; Elk4 [ENCODE-proximal]